L-lysine biosynthesis via DAP pathway in Phaeoacremonium minimum UCRPA7

Class: Amino-acid biosynthesis. Proteins placed by automatic annotation (unreviewed entries).

Sub-pathway: (S)-tetrahydrodipicolinate from L-aspartate
Step 2 of 4: aspartate-semialdehyde dehydrogenase (EC 1.2.1.11). Genes: UCRPA7_2886 (R8BQT6)
  L-aspartate 4-semialdehyde + phosphate + NADP(+) = 4-phospho-L-aspartate + NADPH + H(+) [RHEA:24284]
